Pyridoxine 5'-phosphate biosynthesis in Xenorhabdus koppenhoeferi

Class: Cofactor biosynthesis. Proteins placed by automatic annotation (unreviewed entries).

Sub-pathway: pyridoxine 5'-phosphate from D-erythrose 4-phosphate
Step 1 of 5: erythrose-4-phosphate dehydrogenase (EC 1.2.1.72). Genes: epd (SAMN05421784_11545, A0A1I7HNA6)
  D-erythrose 4-phosphate + NAD(+) + H2O = 4-phospho-D-erythronate + NADH + 2 H(+) [RHEA:12056]
Step 2 of 5: 4-phosphoerythronate dehydrogenase (EC 1.1.1.290). Genes: pdxB (SAMN05421784_11070, A0A1I7GY92)
  4-phospho-D-erythronate + NAD(+) = (R)-3-hydroxy-2-oxo-4-phosphooxybutanoate + NADH + H(+) [RHEA:18829]
Step 3 of 5: phosphoserine transaminase (EC 2.6.1.52). Genes: serC (SAMN05421784_1258, A0A1I7IYD3)
  O-phospho-L-serine + 2-oxoglutarate = 3-phosphooxypyruvate + L-glutamate [RHEA:14329]
  4-(phosphooxy)-L-threonine + 2-oxoglutarate = (R)-3-hydroxy-2-oxo-4-phosphooxybutanoate + L-glutamate [RHEA:16573]
Step 4 of 5: 4-hydroxythreonine-4-phosphate dehydrogenase (EC 1.1.1.262). Genes: pdxA (SAMN05421784_1466, A0A1I7K4A9)
  4-(phosphooxy)-L-threonine + NAD(+) = 3-amino-2-oxopropyl phosphate + CO2 + NADH [RHEA:32275]
Step 5 of 5: pyridoxine 5'-phosphate synthase (EC 2.6.99.2). Genes: pdxJ (SAMN05421784_10194, A0A1I7ESV2)
  3-amino-2-oxopropyl phosphate + 1-deoxy-D-xylulose 5-phosphate = pyridoxine 5'-phosphate + phosphate + 2 H2O + H(+) [RHEA:15265]
